Biosynthesis of unsaturated fatty acids - Halomonas qaidamensis
KEGG pathway hqd01040
Organism: Halomonas qaidamensis (Prokaryotes > Bacteria > other Gammaproteobacteria > Halomonas)
Derived from the reference map by orthology, which does not show that the pathway is active here.
Class: Metabolism > Lipid metabolism

[Reactions]
  Palmitoyl-CoA => Hexadecanoic acid. Palmitoyl-CoA + H2O <=> CoA + Hexadecanoic acid (R01274, EC 3.1.2.2, 3.1.2.20, 3.1.2.-). Catalysed by acyl-CoA thioesterase I: K1Y77_11610; acyl-CoA thioesterase II: K1Y77_13770; acyl-CoA thioesterase: K1Y77_16585.
